One subsystem of L2_c (haecon-GEM), a genome-scale metabolic model of Haemonchus contortus: 14 reactions and 5 genes.

- calcidiol + H+ + NADPH + O2 => 23s,25-dihydroxyvitamin D3 + H2O + NADP+ in the cytosol. MAR02129 (EC 1.14.13.-), encoded by V3C99_013139 or V3C99_015041 or V3C99_015153 or V3C99_015162.
- 23s,25-dihydroxyvitamin D3 + H+ + NADH + O2 => 23S,25,26-trihydroxyvitamin D3 + H2O + NAD+ in the cytosol. MAR02131 (EC 1.14.13.-), encoded by V3C99_013139 or V3C99_015041 or V3C99_015153 or V3C99_015162.
- 23S,25,26-trihydroxyvitamin D3 + O2 => 25-hydroxyvitamin D3-26,23-lactol + H2O2 in the cytosol. MAR02133 (EC 1.14.13.-), encoded by V3C99_013139 or V3C99_015041 or V3C99_015153 or V3C99_015162.
- 25-hydroxyvitamin D3-26,23-lactol + O2 => 25-hydroxyvitamin D3-26,23-lactone + H2O2 in the cytosol. MAR02135 (EC 1.14.13.-), encoded by V3C99_013139 or V3C99_015041 or V3C99_015153 or V3C99_015162.
- calcidiol + H+ + NADPH + O2 => (24R)-24,25-dihydroxycalciol + H2O + NADP+ in the cytosol. MAR02137 (EC 1.14.13.126), encoded by V3C99_012602.
- (24R)-24,25-dihydroxycalciol + H+ + NADH + O2 => calcitetrol + H2O + NAD+ in the cytosol. MAR02139 (EC 1.14.13.126), encoded by V3C99_012602.
- calcitetrol + H+ + NADPH + O2 => 24-oxo-1alpha,25-dihydroxyvitamin D3 + 2 H2O + NADP+ in the cytosol. MAR02142 (EC 1.14.13.-), encoded by V3C99_013139 or V3C99_015041 or V3C99_015153 or V3C99_015162.
- 24-oxo-1alpha,25-dihydroxyvitamin D3 + H+ + NADPH + O2 => 24-oxo-1alpha,23,25-trihydroxyvitamin D3 + H2O + NADP+ in the cytosol. MAR02144 (EC 1.14.13.-), encoded by V3C99_013139 or V3C99_015041 or V3C99_015153 or V3C99_015162.
- calcidiol + H+ + NADPH + O2 => (24R)-24,25-dihydroxycalciol + H2O + NADP+ in the mitochondria. MAR02138 (EC 1.14.13.126), encoded by V3C99_012602.
- (24R)-24,25-dihydroxycalciol + H+ + NADH + O2 => 23S,25,26-trihydroxyvitamin D3 + H2O + NAD+ in the mitochondria. MAR02767 (EC 3.4.24.16), encoded by V3C99_012602.
- 23S,25,26-trihydroxyvitamin D3 + O2 => 25-hydroxyvitamin D3-26,23-lactol + H2O2 in the mitochondria. MAR02134 (EC 1.14.13.-), encoded by V3C99_013139 or V3C99_015041 or V3C99_015153 or V3C99_015162.
- 25-hydroxyvitamin D3-26,23-lactol + O2 => 25-hydroxyvitamin D3-26,23-lactone + H2O2 in the mitochondria. MAR02136 (EC 1.14.13.-), encoded by V3C99_013139 or V3C99_015041 or V3C99_015153 or V3C99_015162.
- calcitetrol + H+ + NADPH + O2 => 24-oxo-1alpha,25-dihydroxyvitamin D3 + 2 H2O + NADP+ in the mitochondria. MAR02143 (EC 1.14.13.-), encoded by V3C99_013139 or V3C99_015041 or V3C99_015153 or V3C99_015162.
- 24-oxo-1alpha,25-dihydroxyvitamin D3 + H+ + NADPH + O2 => 24-oxo-1alpha,23,25-trihydroxyvitamin D3 + H2O + NADP+ in the mitochondria. MAR02145 (EC 1.14.13.-), encoded by V3C99_013139 or V3C99_015041 or V3C99_015153 or V3C99_015162.

Subsystem: Vitamin D metabolism